L-arginine degradation via ADI pathway in Agromyces bracchium

Class: Amino-acid degradation. Proteins placed by automatic annotation (unreviewed entries).

Sub-pathway: carbamoyl phosphate from L-arginine
Step 1 of 2: arginine deiminase (EC 3.5.3.6). Genes: arcA (GJ743_05590, A0A6I3MBI6)
  L-arginine + H2O = L-citrulline + NH4(+) [RHEA:19597]
